EMBL GEMs Sphingomonas jaspsi DSM 18422: Glycolysis / Gluconeogenesis
Organism: Sphingomonas jaspsi DSM 18422
16 reactions and 17 genes.
The model file names no subsystems; reactions are grouped by the subsystem or pathway that their identifiers have in BiGG, VMH, KEGG or MetaCyc, so a group may be only a fragment of its pathway.

1. Alcohol dehydrogenase (ethanol, NADP), EC 1.1.1.1, 1.1.1.184, 1.1.1.2
   Ethanol + Nicotinamide adenine dinucleotide phosphate <=> Acetaldehyde + H+ + Nicotinamide adenine dinucleotide phosphate - reduced  (cytosol)
   Genes: WP_051504444.1

2. Enolase, EC 4.2.1.11
   D-Glycerate 2-phosphate <=> H2O + Phosphoenolpyruvate  (cytosol)
   Genes: WP_037501524.1

3. Pyruvate kinase, EC 2.7.1.40
   ADP + H+ + Phosphoenolpyruvate => ATP + Pyruvate  (cytosol)
   Genes: WP_037498040.1 or WP_037500007.1

4. L-lactate dehydrogenase, EC 1.1.1.27
   L-Lactate + Nicotinamide adenine dinucleotide <=> H+ + Nicotinamide adenine dinucleotide - reduced + Pyruvate  (cytosol)

5. Glucose 6 phosphate isomerase, EC 5.3.1.9
   Beta D glucose 6 phosphate <=> D-Fructose 6-phosphate  (cytosol)
   Genes: WP_037499936.1

6. Phosphofructokinase, EC 2.7.1.11
   ATP + D-Fructose 6-phosphate => ADP + D-Fructose 1,6-bisphosphate + H+  (cytosol)
   Genes: WP_037498144.1

7. Fructose-bisphosphate aldolase, EC 4.1.2.13
   D-Fructose 1,6-bisphosphate <=> Dihydroxyacetone phosphate + Glyceraldehyde 3-phosphate  (cytosol)
   Genes: WP_037504078.1

8. Triose-phosphate isomerase, EC 5.3.1.1
   Dihydroxyacetone phosphate <=> Glyceraldehyde 3-phosphate  (cytosol)
   Genes: WP_037501872.1 or WP_037501961.1

9. Glyceraldehyde-3-phosphate dehydrogenase, EC 1.2.1.59
   Glyceraldehyde 3-phosphate + Nicotinamide adenine dinucleotide + Phosphate <=> 3-Phospho-D-glyceroyl phosphate + H+ + Nicotinamide adenine dinucleotide - reduced  (cytosol)
   Genes: WP_037501967.1

10. Glyceraldehyde-3-phosphate dehydrogenase (NAD(P)+) (phosphorylating), EC 1.2.1.59
   3-Phospho-D-glyceroyl phosphate + H+ + Nicotinamide adenine dinucleotide phosphate - reduced => Glyceraldehyde 3-phosphate + Nicotinamide adenine dinucleotide phosphate + Phosphate  (cytosol)
   Genes: WP_037501967.1

11. Phosphoglycerate kinase, EC 2.7.2.3
   3-Phospho-D-glycerate + ATP <=> 3-Phospho-D-glyceroyl phosphate + ADP  (cytosol)
   Genes: WP_037501961.1

12. Fructose-bisphosphatase, EC 3.1.3.11
   D-Fructose 1,6-bisphosphate + H2O => D-Fructose 6-phosphate + Phosphate  (cytosol)
   Genes: WP_037497954.1 or WP_084607420.1

13. Glucose-6-phosphate isomerase, EC 5.3.1.9
   D-Glucose 6-phosphate <=> D-Fructose 6-phosphate  (cytosol)
   Genes: WP_037499936.1

14. Hexokinase (D-glucose:ATP), EC 2.7.1.2
   ATP + D-Glucose => ADP + D-Glucose 6-phosphate + H+  (cytosol)
   Genes: WP_037503060.1

15. PEPCK re, EC 4.1.1.32
   GTP + Oxaloacetate => CO2 + GDP + Phosphoenolpyruvate  (cytosol)
   Genes: WP_037501816.1

16. Phosphoglycerate mutase, EC 5.4.2.12
   D-Glycerate 2-phosphate <=> 3-Phospho-D-glycerate  (cytosol)
   Genes: WP_037498331.1 or WP_037501204.1 or WP_051504436.1